Organism: Ricinus communis
Source: PlantRegMap
Method: promoter motif matches that lie in conserved elements or pass the FunTFBS conservation filter

Targets with a functional binding site (FunTFBS) (2):
29844.t000098, 30190.t000415

Targets with a motif in a conserved element (36):
29092.t000020, 28392.t000006, 29929.t000156, 29805.t000004, 29889.t000116, 29003.t000001, 30147.t000485, 27461.t000001, 29876.t000015, 30131.t000052, 29968.t000011, 29701.t000020, 31177.t000002, 28470.t000005, 30146.t000066, 30170.t000496, 30076.t000114, 30147.t000232, 29751.t000029, 30116.t000015, 30174.t000159, 28470.t000001, 30147.t000683, 30169.t000269, 28929.t000001,
29900.t000019, 28152.t000037, 29950.t000055, 29706.t000013, 30205.t000002, 29805.t000013, 29646.t000018, 30078.t000141, 29904.t000119, 29739.t000211, 28842.t000027

Regulon: 28623.t000013 targets
